Purine nucleoside salvage in Paenibacillus riograndensis

Class: Purine metabolism. Proteins placed by automatic annotation (unreviewed entries).

Member: purine-nucleoside phosphorylase (EC 2.4.2.1). Genes: AMQ84_18765 (A0A132TU77), AMQ84_18760 (A0A132TUJ2)
  a purine 2'-deoxy-D-ribonucleoside + phosphate = a purine nucleobase + 2-deoxy-alpha-D-ribose 1-phosphate [RHEA:36431]
